Organism: Aureobasidium subglaciale EXF-2481. Proteins placed by automatic annotation (unreviewed entries).

Sub-pathway: L-valine from pyruvate
Step 1 of 4: acetolactate synthase (EC 2.2.1.6). Genes: AUEXF2481DRAFT_37784 (A0A074YMF9)
  2 pyruvate + H(+) = (2S)-2-acetolactate + CO2 [RHEA:25249]
Step 2 of 4: ketol-acid reductoisomerase (NADP(+)) (EC 1.1.1.86); ketol-acid reductoisomerase [NAD(P)(+)] (EC 1.1.1.383). Genes: AUEXF2481DRAFT_68603 (A0A074Y3W8)
  (2R)-2,3-dihydroxy-3-methylbutanoate + NADP(+) = (2S)-2-acetolactate + NADPH + H(+) [RHEA:22068]
  (2R,3R)-2,3-dihydroxy-3-methylpentanoate + NADP(+) = (S)-2-ethyl-2-hydroxy-3-oxobutanoate + NADPH + H(+) [RHEA:13493]
Step 3 of 4: dihydroxy-acid dehydratase (EC 4.2.1.9). Genes: AUEXF2481DRAFT_37703 (A0A074YSV7)
  (2R)-2,3-dihydroxy-3-methylbutanoate = 3-methyl-2-oxobutanoate + H2O [RHEA:24809]
  (2R,3R)-2,3-dihydroxy-3-methylpentanoate = (S)-3-methyl-2-oxopentanoate + H2O [RHEA:27694]
Step 3 of 4: dihydroxy-acid dehydratase (EC 4.2.1.9). Genes: AUEXF2481DRAFT_46861 (A0A074YHU5)
  (2R,3R)-2,3-dihydroxy-3-methylpentanoate = (S)-3-methyl-2-oxopentanoate + H2O [RHEA:27694]
  (2R)-2,3-dihydroxy-3-methylbutanoate = 3-methyl-2-oxobutanoate + H2O [RHEA:24809]

Not placed at a step:
Other members. Genes: AUEXF2481DRAFT_60988 (A0A074YRW5)

Pathway: L-valine biosynthesis (amino-acid biosynthesis) in Aureobasidium subglaciale EXF-2481.
